A KEGG organism pathway
Organism: Paraperibacillus marinus (Prokaryotes > Bacteria > Bacilli > Paraperibacillus)
The steps and any description are KEGG's general ones. This genome's genes are matched to them by orthology.
Only part of this genome's gene assignments is listed here.

## Reaction sequence 1 (genes listed for only part of it)
1) Phosphoenolpyruvate + D-Erythrose 4-phosphate => 2-Dehydro-3-deoxy-D-arabino-heptonate 7-phosphate. Reaction R01826.
2) 2-Dehydro-3-deoxy-D-arabino-heptonate 7-phosphate => 3-Dehydroquinate. 2-Dehydro-3-deoxy-D-arabino-heptonate 7-phosphate <=> 3-Dehydroquinate + Orthophosphate (R03083, EC 4.2.3.4). Catalysed by 3-dehydroquinate synthase: aroB (V1498_07985).
3) 3-Dehydroquinate <=> 3-Dehydroshikimate. 3-Dehydroquinate <=> 3-Dehydroshikimate + H2O (R03084, EC 4.2.1.10). Catalysed by 3-dehydroquinate dehydratase II: aroQ (V1498_07105).
4) 3-Dehydroshikimate <=> Shikimate. Shikimate + NADP+ <=> 3-Dehydroshikimate + NADPH + H+ (R02413, EC 1.1.1.25). Catalysed by shikimate dehydrogenase: aroE (V1498_06185).
5) Shikimate => Shikimate 3-phosphate. Reaction R02412.
6) Shikimate 3-phosphate <=> 5-O-(1-Carboxyvinyl)-3-phosphoshikimate. Phosphoenolpyruvate + Shikimate 3-phosphate <=> Orthophosphate + 5-O-(1-Carboxyvinyl)-3-phosphoshikimate (R03460, EC 2.5.1.19). Catalysed by 3-phosphoshikimate 1-carboxyvinyltransferase: aroA (V1498_08005).
7) 5-O-(1-Carboxyvinyl)-3-phosphoshikimate => Chorismate. 5-O-(1-Carboxyvinyl)-3-phosphoshikimate <=> Chorismate + Orthophosphate (R01714, EC 4.2.3.5). Catalysed by chorismate synthase: aroC (V1498_07980).

## Reaction sequence 2
1) Chorismate <=> Prephenate (R01715, EC 5.4.99.5). Catalysed by chorismate mutase: aroH (V1498_07990).
2) Prephenate => Phenylpyruvate. Prephenate <=> Phenylpyruvate + H2O + CO2 (R01373, EC 4.2.1.51). Catalysed by prephenate dehydratase: pheA (V1498_05850).
3) Phenylpyruvate <=> L-Phenylalanine. L-Phenylalanine + 2-Oxoglutarate <=> Phenylpyruvate + L-Glutamate (R00694, EC 2.6.1.9). Catalysed by histidinol-phosphate aminotransferase: hisC (V1498_01890), hisC (V1498_07995).

## Further reactions
  Indoleglycerol phosphate <=> L-Tryptophan. L-Serine + Indoleglycerol phosphate <=> L-Tryptophan + D-Glyceraldehyde 3-phosphate + H2O (R02722, EC 4.2.1.20). Catalysed by tryptophan synthase alpha chain: trpA (V1498_09360).
  3-(4-Hydroxyphenyl)pyruvate <=> L-Tyrosine. L-Tyrosine + 2-Oxoglutarate <=> 3-(4-Hydroxyphenyl)pyruvate + L-Glutamate (R00734, EC 2.6.1.9). Catalysed by histidinol-phosphate aminotransferase: hisC.
  L-Arogenate => L-Phenylalanine. L-Arogenate <=> L-Phenylalanine + H2O + CO2 (R00691, EC 4.2.1.51). Catalysed by prephenate dehydratase: pheA.
  Indoleglycerol phosphate <=> Indole. Indoleglycerol phosphate <=> Indole + D-Glyceraldehyde 3-phosphate (R02340, EC 4.2.1.20). Catalysed by tryptophan synthase alpha chain: trpA.
  Indole => L-Tryptophan. L-Serine + Indole <=> L-Tryptophan + H2O (R00674, EC 4.2.1.20). Catalysed by tryptophan synthase alpha chain: trpA.

This pathway is Phenylalanine, tyrosine and tryptophan biosynthesis - Paraperibacillus marinus.
KEGG pathway pmaf00400
Class: Metabolism > Amino acid metabolism

## Modules complete in this genome
  Shikimate pathway, phosphoenolpyruvate + erythrose-4P => chorismate (M00022)
  Tryptophan biosynthesis, chorismate => tryptophan (M00023)
